Organism: Aliidongia dinghuensis. Proteins placed by automatic annotation (unreviewed entries).

Sub-pathway: 7,8-diaminononanoate from 8-amino-7-oxononanoate (SAM route)
Step 1 of 1: adenosylmethionine--8-amino-7-oxononanoate transaminase (EC 2.6.1.62). Genes: bioA (GCM10011611_29010, A0A8J2YVC6)
  (8S)-8-amino-7-oxononanoate + S-adenosyl-L-methionine = S-adenosyl-4-methylsulfanyl-2-oxobutanoate + (7R,8S)-7,8-diammoniononanoate [RHEA:16861]

Sub-pathway: biotin from 7,8-diaminononanoate
Step 1 of 2: dethiobiotin synthase (EC 6.3.3.3). Genes: bioD (GCM10011611_29130, A0A8J2YU32)
  (7R,8S)-7,8-diammoniononanoate + CO2 + ATP = (4R,5S)-dethiobiotin + ADP + phosphate + 3 H(+) [RHEA:15805]
Step 2 of 2: biotin synthase (EC 2.8.1.6). Genes: bioB (GCM10011611_29020, A0A8J2YVK9)
  (4R,5S)-dethiobiotin + (sulfur carrier)-SH + 2 reduced [2Fe-2S]-[ferredoxin] + 2 S-adenosyl-L-methionine = (sulfur carrier)-H + biotin + 2 5'-deoxyadenosine + 2 L-methionine + 2 oxidized [2Fe-2S]-[ferredoxin] [RHEA:22060]

Pathway: biotin biosynthesis (cofactor biosynthesis) in Aliidongia dinghuensis.
